L-ascorbate biosynthesis I (L-galactose pathway)

Organism: Solanum melongena
Source: EggplantCyc enzyme list, placed on PMN pathways by enzyme name (computationally predicted pathway/genome database)

Identifier: PWY-882
Synonyms: vitamin C biosynthesis; ascorbic acid biosynthesis; L-ascorbic acid biosynthesis I; Smirnoff-Wheeler pathway
Pathway class: Ascorbate Biosynthesis
Evidence in the reference record: computational

Summary (from the reference record of this pathway):
Ascorbate (vitamin C) is an important antioxidant and an enzyme cofactor. Higher plants and higher animals (but not humans) can synthesize ascorbate. Plants provide the major dietary vitamin C source for humans. The plant ascorbate biosynthesis pathways have only been recently proposed. They differ from what was found in mammals. About the different routes of ascorbate biosynthesis in plants: The existence of alternative routes in plants and the contribution of each route to ascorbate biosynthesis in vivo have been under debate. Wheeler et al originally proposed a so called linear L-galactose pathway (depicted here) that will require PMI (phosphomannose isomerase), PMM (phosphomannomutase) and VTC1 (GDP-D-mannose pyrophosphorylase) among the others [PMID 9620799]. The failure of detecting PMI activity in many plants in the past has prompted the search for alternative routes and the subsequent proposal of the L-gulose pathway (see L-ascorbate biosynthesis II (plants, L-gulose pathway)) [PMID 12954627], VTC2 cycle (see VTC2 cycle) [PMID 17485667], and extended VTC2 cycle (see extended VTC2 cycle) [PMID 17950389]. However, the recent detection of PMI activity in Arabidopsis, the lower ascorbate contents observed in a PMI silencing line of tobacco, and conversely the higher ascorbate contents obtained in a PMI over-expressing line, and the lower ascorbate levels in the Arabidopsis VTC1 mutants all argue in favor of the linear L-galactose pathway (reviewed in [PMID 18824398]). Another controversial is on VTC2/VTC5. Two activities of VTC2 have been reported, GDP-L-galactose phosphorylase and GDP-L-galactose: hexose-1-P guanylyltransferase. One study suggested the major activity of VTC2 being the guanylyltransferase activity [PMID 17485667], whereas another study suggested phosphorylase being the major activity of VTC2 [PMID 17462988]. The guanylyltransferase activity is critical for the VTC2 cycle and the extended VTC2 cycle. Nonetheless, both activities lead to the formation of L-galactose-1-P, an intermediate in the L-galactose pathway. Arabidopsis double mutants of VTC2/VTC5 are seedling lethal, which can be rescued by supplementation with L-galactose [PMID 17877701]. It demonstrates that the L-galactose pathway is a critical source of ascorbate, at least in Arabidopsis. The extended VTC2 cycle, includes an extra yet unidentified enzyme in comparison with the VTC2 cycle. The putative GDP-D-mannose 2"-epimerase catalyzes the reversible conversion of GDP-D-glucose to GDP-D-mannose. GDP-D-glucose, that can be formed by VTC2, strongly inhibits the GDP-D-mannose 3",5"-epimerase, another enzyme in the VTC2 cycle. Thus, the conversion of the "toxic" GDP-D-glucose by the extended VTC2 cycle puts the pathway in favor over the original VTC2 cycle (reviewed in [PMID 17950389]). In addition, the extended VTC2 cycle can make direct use of D-glucose-1-P which is derived from photosynthesis. The intermediate GDP-sugars in ascorbate biosynthesis are also substrates for cell wall polysaccharides and protein glycosylation. Regulation of ascorbate biosynthesis: Ascorabte biosynthesis is regulated at multiple levels (reviewed in [PMID 18824398]). Jasmonates, which have been shown to increase ascorbate levels in Arabidopsis, were found to induce expression of several genes in the ascorbate biosynthesis pathway, including VTC1, GME (GDP-D-mannose 3",5"-epimerase), and VTC2/VTC5. In addition, VTC2/VTC5, VTC4 (L-galactose-1-P phosphatase), and L-galactono-1,4-lactone dehydrogenase which catalyzes the last step of the L-galactose pathway, were shown regulated by light. The enzyme activity of GME was found under feedback inhibition. Feedback inhibition of VTC2, not at the enzyme activity level, were indicated at the transcriptional level. Experiments with Arabidopsis cell suspension culture indicate that the rate limiting step in ascorbate biosynthesis occurs between D-mannose and L-galactose [PMID 10517845, 16413588]. GME possibly catalyzes the rate limiting step in this pathway [PMID 16413588].

Reactions in order:
1. β-D-fructofuranose 6-phosphate <=> D-mannopyranose 6-phosphate (EC 5.3.1.8; MANNPISOM-RXN)
   enzyme: mannose-6-phosphate isomerase, encoded by SME2.5_05790.1_G00004.1, SME2.5_06545.1_G00004.1, SME2.5_00006.1_G00037.1
2. D-mannopyranose 6-phosphate => α-D-mannose 1-phosphate (EC 5.4.2.8; PHOSMANMUT-RXN)
   enzyme: phosphomannomutase, encoded by SME2.5_00074.1_G00014.1, SME2.5_02269.1_G00007.1, SME2.5_04124.1_G00008.1, SME2.5_01020.1_G00012.1, SME2.5_01020.1_G00014.1, SME2.5_11482.1_G00002.1
3. H+ + α-D-mannose 1-phosphate + GTP => GDP-α-D-mannose + diphosphate (EC 2.7.7.13; 2.7.7.13-RXN)
   enzyme: mannose-1-phosphate guanylyltransferase, encoded by SME2.5_01774.1_G00009.1, SME2.5_00110.1_G00019.1, SME2.5_24573.1_G00001.1, SME2.5_03018.1_G00008.1, SME2.5_05185.1_G00002.1
4. GDP-α-D-mannose <=> GDP-β-L-galactose (EC 5.1.3.18; RXN-1882)
   enzyme: GDP-D-mannose:GDP-L-gulose epimerase, encoded by SME2.5_00115.1_G00002.1, SME2.5_05287.1_G00005.1
5. GDP-β-L-galactose + phosphate => H+ + GDP + β-L-galactose 1-phosphate (EC 2.7.7.69; RXNQT-4141)
   enzyme: GDP-L-galactose phosphorylase, encoded by SME2.5_06588.1_G00002.1
6. β-L-galactose 1-phosphate + H2O => L-galactopyranose + phosphate (EC 3.1.3.93; RXNQT-4142)
   enzyme: L-galactose 1-phosphate phosphatase, encoded by SME2.5_02106.1_G00008.1, SME2.5_05872.1_G00002.1
7. L-galactopyranose + NAD+ => H+ + L-galactono-1,4-lactone + NADH (EC 1.1.1.316; RXN-1884)
   enzyme: L-galactose dehydrogenase, encoded by SME2.5_00057.1_G00015.1
8. 2 oxidized c-type cytochrome + L-galactono-1,4-lactone => L-ascorbate + 2 reduced c-type cytochrome + 3 H+ (EC 1.3.2.3; GALACTONOLACTONE-DEHYDROGENASE-RXN)
   enzyme: L-galactono-1,4-lactone dehydrogenase, encoded by SME2.5_00011.1_G00017.1

Genes (21): SME2.5_05790.1_G00004.1, SME2.5_06545.1_G00004.1, SME2.5_00006.1_G00037.1, SME2.5_00074.1_G00014.1, SME2.5_02269.1_G00007.1, SME2.5_04124.1_G00008.1, SME2.5_01020.1_G00012.1, SME2.5_01020.1_G00014.1, SME2.5_11482.1_G00002.1, SME2.5_01774.1_G00009.1, SME2.5_00110.1_G00019.1, SME2.5_24573.1_G00001.1, SME2.5_03018.1_G00008.1, SME2.5_05185.1_G00002.1, SME2.5_00115.1_G00002.1, SME2.5_05287.1_G00005.1, SME2.5_06588.1_G00002.1, SME2.5_02106.1_G00008.1, SME2.5_05872.1_G00002.1, SME2.5_00057.1_G00015.1, SME2.5_00011.1_G00017.1
